# Nicotinate and nicotinamide metabolism - Empedobacter falsenii
KEGG pathway efal00760
Organism: Empedobacter falsenii (Prokaryotes > Bacteria > Bacteroidota > Empedobacter)
Derived from the reference map by orthology, which does not show that the pathway is active here.
Only part of this genome's gene assignments is listed here.
Class: Metabolism > Metabolism of cofactors and vitamins

## NAD biosynthesis, aspartate => quinolinate => NAD (module M00115, complete in this genome)
1. L-Aspartate => Iminoaspartate. L-Aspartate + Oxygen <=> Iminoaspartate + Hydrogen peroxide (R00481, EC 1.4.3.16). Catalysed by L-aspartate oxidase: nadB (FH779_15885).
2. Iminoaspartate => Quinolinate. Quinolinate + 2 H2O + Orthophosphate <=> Iminoaspartate + Glycerone phosphate (R04292, EC 2.5.1.72). Catalysed by quinolinate synthase: nadA (FH779_15890).
3. Quinolinate => Nicotinate D-ribonucleotide. Nicotinate D-ribonucleotide + Diphosphate + CO2 <=> Quinolinate + 5-Phospho-alpha-D-ribose 1-diphosphate (R03348, EC 2.4.2.19). Catalysed by nicotinate-nucleotide pyrophosphorylase (carboxylating): nadC (FH779_15875).
4. Nicotinate D-ribonucleotide <=> Deamino-NAD+. ATP + Nicotinate D-ribonucleotide <=> Diphosphate + Deamino-NAD+ (R03005, EC 2.7.7.18). Catalysed by nicotinate-nucleotide adenylyltransferase: FH779_15690.
5. Deamino-NAD+ => NAD+. ATP + Deamino-NAD+ + Ammonia <=> AMP + Diphosphate + NAD+ (R00189, EC 6.3.1.5). Catalysed by NAD+ synthase: nadE (FH779_15205).

## Further reactions
  Succinate semialdehyde => Succinate. Succinate semialdehyde + NAD+ + H2O <=> Succinate + NADH + H+ (R00713, EC 1.2.1.16). Catalysed by succinate-semialdehyde dehydrogenase / glutarate-semialdehyde dehydrogenase: FH779_04340.
  Succinate semialdehyde => Succinate. Succinate semialdehyde + NADP+ + H2O <=> Succinate + NADPH + H+ (R00714, EC 1.2.1.16, 1.2.1.79). Catalysed by succinate-semialdehyde dehydrogenase / glutarate-semialdehyde dehydrogenase: FH779_04340.
  Nicotinate D-ribonucleotide <=> Nicotinate. Nicotinate D-ribonucleotide + Diphosphate + ADP + Orthophosphate <=> Nicotinate + 5-Phospho-alpha-D-ribose 1-diphosphate + ATP + H2O + H+ (R01724, EC 6.3.4.21). Catalysed by nicotinate phosphoribosyltransferase: pncB (FH779_12590).
  Nicotinate D-ribonucleotide => Nicotinate D-ribonucleoside. Nicotinate D-ribonucleotide + H2O <=> Nicotinate D-ribonucleoside + Orthophosphate (R03346, EC 3.1.3.5). Catalysed by 5'-nucleotidase: FH779_03465; 5'/3'-nucleotidase: surE (FH779_13570).
  Nicotinate D-ribonucleoside <=> Nicotinate. Nicotinate D-ribonucleoside + Orthophosphate <=> Nicotinate + alpha-D-Ribose 1-phosphate + H+ (R02295, EC 2.4.2.1). Catalysed by purine-nucleoside phosphorylase: FH779_10760.
  Nicotinamide => Nicotinate. Nicotinamide + H2O <=> Nicotinate + Ammonia (R01268, EC 3.5.1.19). Catalysed by nicotinamidase/pyrazinamidase: pncA (FH779_01680).
  Nicotinamide D-ribonucleotide <=> NAD+. ATP + Nicotinamide D-ribonucleotide <=> Diphosphate + NAD+ (R00137, EC 2.7.7.18). Catalysed by nicotinate-nucleotide adenylyltransferase: FH779_15690.
  NAD+ => NADP+. ATP + NAD+ <=> ADP + NADP+ (R00104, EC 2.7.1.23). Catalysed by NAD+ kinase: FH779_00315.
  NAD+ => Nicotinamide. NAD+ + Histone N6-acetyl-L-lysine + H2O <=> Nicotinamide + Histone-L-lysine + O-Acetyl-ADP-ribose + H+ (R10633, EC 2.3.1.286). Catalysed by NAD-dependent protein deacetylase/lipoamidase: FH779_02880.
  NAD+ => Nicotinamide. NAD+ + Protein N6-acetyl-L-lysine + H2O <=> Nicotinamide + Protein lysine + O-Acetyl-ADP-ribose + H+ (R10634, EC 2.3.1.286). Catalysed by NAD-dependent protein deacetylase/lipoamidase: FH779_02880.
  Nicotinamide D-ribonucleotide => Nicotinamide-beta-riboside. Nicotinamide D-ribonucleotide + H2O <=> Nicotinamide-beta-riboside + Orthophosphate (R02323, EC 3.1.3.5). Catalysed by 5'-nucleotidase: FH779_03465; 5'/3'-nucleotidase: surE.
  Nicotinamide-beta-riboside <=> Nicotinamide. Nicotinamide-beta-riboside + Orthophosphate <=> Nicotinamide + alpha-D-Ribose 1-phosphate (R02294, EC 2.4.2.1). Catalysed by purine-nucleoside phosphorylase: FH779_10760.

## Modules complete in this genome
  NAD biosynthesis, aspartate => quinolinate => NAD (M00115)
